Organism: Alistipes indistinctus YIT 12060. Proteins placed by automatic annotation (unreviewed entries).

Sub-pathway: D-glyceraldehyde 3-phosphate and glycerone phosphate from D-glucose
Step 2 of 4: glucose-6-phosphate isomerase (EC 5.3.1.9). Genes: pgi (HMPREF9450_01309, G5H9J4)
  alpha-D-glucose 6-phosphate = beta-D-fructose 6-phosphate [RHEA:11816]
Step 3 of 4: diphosphate--fructose-6-phosphate 1-phosphotransferase (EC 2.7.1.90). Genes: HMPREF9450_01796 (G5HAY1)
  beta-D-fructose 6-phosphate + diphosphate = beta-D-fructose 1,6-bisphosphate + phosphate + H(+) [RHEA:13613]
Step 3 of 4: 6-phosphofructokinase (EC 2.7.1.11). Genes: pfkA (HMPREF9450_01479, G5HA14)
  beta-D-fructose 6-phosphate + ATP = beta-D-fructose 1,6-bisphosphate + ADP + H(+) [RHEA:16109]
Step 4 of 4: fructose-bisphosphate aldolase (EC 4.1.2.13). Genes: HMPREF9450_01795 (G5HAY0)
  beta-D-fructose 1,6-bisphosphate = D-glyceraldehyde 3-phosphate + dihydroxyacetone phosphate [RHEA:14729]

Sub-pathway: D-glyceraldehyde 3-phosphate from glycerone phosphate
Step 1 of 1: triose-phosphate isomerase (EC 5.3.1.1). Genes: tpiA (HMPREF9450_01580, G5HAB5)
  D-glyceraldehyde 3-phosphate = dihydroxyacetone phosphate [RHEA:18585]

Sub-pathway: pyruvate from D-glyceraldehyde 3-phosphate
Step 2 of 5: phosphoglycerate kinase (EC 2.7.2.3). Genes: pgk (HMPREF9450_00194, G5H5I4)
  (2R)-3-phosphoglycerate + ATP = (2R)-3-phospho-glyceroyl phosphate + ADP [RHEA:14801]
Step 3 of 5: phosphoglycerate mutase (2,3-diphosphoglycerate-dependent) (EC 5.4.2.11); phosphoglycerate mutase (2,3-diphosphoglycerate-independent) (EC 5.4.2.12). Genes: gpmI (HMPREF9450_02200, G5H9B4), gpmA (HMPREF9450_01362, G5H9P7)
  (2R)-2-phosphoglycerate = (2R)-3-phosphoglycerate [RHEA:15901]
Step 4 of 5: phosphopyruvate hydratase (EC 4.2.1.11). Genes: eno (HMPREF9450_00084, G5H574)
  (2R)-2-phosphoglycerate = phosphoenolpyruvate + H2O [RHEA:10164]
Step 5 of 5: pyruvate kinase (EC 2.7.1.40). Genes: HMPREF9450_01870 (G5HB55)
  pyruvate + ATP = phosphoenolpyruvate + ADP + H(+) [RHEA:18157]

Pathway: glycolysis (carbohydrate degradation) in Alistipes indistinctus YIT 12060.
